# Protein biosynthesis > translation initiation > mRNA loading > RNA-cap-binding factor (4EHP)

Organism: Pisum sativum
Source: MapMan bin assignment (PLAZA 5.0)

Genes assigned to this bin (1):
- Psat1g095480

Identifier: 17.4.2.6
Parent bin: Protein biosynthesis > translation initiation > mRNA loading
